Organism: Cucumis sativus L.
Source: MapMan bin assignment (PLAZA 5.0)

Genes assigned to this bin (3):
- CsaV3_5G014530
- CsaV3_5G027930
- CsaV3_5G027940

MapMan bin: Solute transport > carrier-mediated transport > VIT family > metal cation transporter (VIT)
Identifier: 24.2.12.1
Parent bin: Solute transport > carrier-mediated transport > VIT family
